Purine biosynthesis in Candidatus Endoriftia persephone

Genome GCF_023733635.1 (Gammaproteobacteria); 15 of 20 orthologous groups present.

- PurF, Glutamine phosphoribosylpyrophosphate amidotransferase (COG0034; EC 2.4.2.14): L0Y14_RS09770 (WP_006475237.1, 504 aa)
  5-phospho-beta-D-ribosylamine + L-glutamate + diphosphate = 5-phospho-alpha-D-ribose 1-diphosphate + L-glutamine + H2O
- PurD, Phosphoribosylamine-glycine ligase (COG0151; EC 6.3.4.13): L0Y14_RS15230 (WP_005958620.1, 428 aa)
  5-phospho-beta-D-ribosylamine + glycine + ATP = N(1)-(5-phospho-beta-D-ribosyl)glycinamide + ADP + phosphate + H(+)
- PurN, Folate-dependent phosphoribosylglycinamide formyltransferase (COG0299; EC 2.1.2.2): L0Y14_RS03265 (WP_006474305.1, 223 aa)
  N(1)-(5-phospho-beta-D-ribosyl)glycinamide + (6R)-10-formyltetrahydrofolate = N(2)-formyl-N(1)-(5-phospho-beta-D-ribosyl)glycinamide + (6S)-5,6,7,8-tetrahydrofolate + H(+)
- PurT, Formate-dependent phosphoribosylglycinamide formyltransferase (COG0027; EC 2.1.2.-): L0Y14_RS13285 (WP_005965881.1, 400 aa)
- PurL1, Phosphoribosylformylglycinamidine (FGAM) synthase, synthetase domain (COG0046; EC 6.3.5.3): L0Y14_RS08630 (WP_006473822.1, 1295 aa)
  N(2)-formyl-N(1)-(5-phospho-beta-D-ribosyl)glycinamide + L-glutamine + ATP + H2O = 2-formamido-N(1)-(5-O-phospho-beta-D-ribosyl)acetamidine + L-glutamate + ADP + phosphate + H(+)
- PurL2, Phosphoribosylformylglycinamidine (FGAM) synthase, glutamine amidotransferase domain (COG0047; EC 6.3.5.3): L0Y14_RS08630 (WP_006473822.1, 1295 aa)
  N(2)-formyl-N(1)-(5-phospho-beta-D-ribosyl)glycinamide + L-glutamine + ATP + H2O = 2-formamido-N(1)-(5-O-phospho-beta-D-ribosyl)acetamidine + L-glutamate + ADP + phosphate + H(+)
- PurM, Phosphoribosylaminoimidazole (AIR) synthetase (COG0150; EC 6.3.3.1): L0Y14_RS03270 (WP_006474304.1, 353 aa)
  2-formamido-N(1)-(5-O-phospho-beta-D-ribosyl)acetamidine + ATP = 5-amino-1-(5-phospho-beta-D-ribosyl)imidazole + ADP + phosphate + H(+)
- PurE, Phosphoribosylcarboxyaminoimidazole (NCAIR) mutase (COG0041; EC 5.4.99.18): L0Y14_RS15685 (WP_005966229.1, 168 aa)
  5-carboxyamino-1-(5-phospho-D-ribosyl)imidazole + H(+) = 5-amino-1-(5-phospho-D-ribosyl)imidazole-4-carboxylate
- PurC, Phosphoribosylaminoimidazole-succinocarboxamide (SAICAR) synthase (COG0152; EC 6.3.2.6): L0Y14_RS12930 (WP_006474814.1, 298 aa)
  5-amino-1-(5-phospho-D-ribosyl)imidazole-4-carboxylate + L-aspartate + ATP = (2S)-2-[5-amino-1-(5-phospho-beta-D-ribosyl)imidazole-4-carboxamido]succinate + ADP + phosphate + 2 H(+)
- PurB, Adenylosuccinate lyase (COG0015; EC 4.3.2.2): L0Y14_RS06685 (WP_005963775.1, 455 aa)
  (1) N(6)-(1,2-dicarboxyethyl)-AMP = fumarate + AMP. (2) (2S)-2-[5-amino-1-(5-phospho-beta-D-ribosyl)imidazole-4-carboxamido]succinate = 5-amino-1-(5-phospho-beta-D-ribosyl)imidazole-4-carboxamide + fumarate
- PurH, Phosphoribosylaminoimidazolecarboxamide formyltransferase (AICAR transformylase) (COG0138; EC 2.1.2.3): L0Y14_RS15215 (WP_005958617.1, 519 aa)
  (6R)-10-formyltetrahydrofolate + 5-amino-1-(5-phospho-beta-D-ribosyl)imidazole-4-carboxamide = 5-formamido-1-(5-phospho-D-ribosyl)imidazole-4-carboxamide + (6S)-5,6,7,8-tetrahydrofolate
- PurA, Adenylosuccinate synthase (COG0104; EC 6.3.4.4): L0Y14_RS10060 (WP_006475680.1, 431 aa)
  IMP + L-aspartate + GTP = N(6)-(1,2-dicarboxyethyl)-AMP + GDP + phosphate + 2 H(+)
- GuaB, IMP dehydrogenase/GMP reductase (COG0516; EC 1.1.1.205): L0Y14_RS03570 (WP_039960636.1, 487 aa)
  IMP + NAD(+) + H2O = XMP + NADH + H(+)
- GuaA1, GMP synthase, glutamine amidotransferase domain (COG0518; EC 6.3.5.2): L0Y14_RS03575 (WP_006474255.1, 524 aa), L0Y14_RS08730 (WP_005960890.1, 239 aa)
  XMP + L-glutamine + ATP + H2O = GMP + L-glutamate + AMP + diphosphate + 2 H(+)
- GuaA2, GMP synthase, PP-ATPase domain/subunit (COG0519; EC 6.3.5.2): L0Y14_RS03575 (WP_006474255.1, 524 aa)
  XMP + L-glutamine + ATP + H2O = GMP + L-glutamate + AMP + diphosphate + 2 H(+)
Not found in this genome: PurU (COG0788), PurS (COG1828), PurK (COG0026), PurP (COG1759), PurO (COG3363)
